Lipopolysaccharide Biosynthesis / Recycling in Paracoccus homiensis DSM 17862
Subsystem of EMBL GEMs Paracoccus homiensis DSM 17862, a genome-scale metabolic model of Paracoccus homiensis DSM 17862. It holds 15 reactions and 9 genes.
The model file names no subsystems; reactions are grouped by the subsystem or pathway that their identifiers have in BiGG, VMH, KEGG or MetaCyc, so a group may be only a fragment of its pathway.

- D-Arabinose 5-phosphate + H2O + Phosphoenolpyruvate → 3-Deoxy-D-manno-octulosonate 8-phosphate + Phosphate in the cytosol. 3-deoxy -D-manno-octulosonic -acid 8-phosphate synthase (EC 2.5.1.55), encoded by WP_090734439.1.
- H2O + 3-Deoxy-D-manno-octulosonate 8-phosphate → 3-Deoxy-D-manno-2-octulosonate + Phosphate in the cytosol. 3-deoxy-manno-octulosonate-8-phosphatase (EC 3.1.3.45), no gene assigned.
- CTP + 3-Deoxy-D-manno-2-octulosonate → CMP-3-deoxy-D-manno-octulosonate + Diphosphate in the cytosol. 3-deoxy-manno-octulosonate cytidylyltransferase (EC 2.7.7.38), encoded by WP_090732021.1.
- CMP-3-deoxy-D-manno-octulosonate + 2,3,2'3'-Tetrakis(beta-hydroxymyristoyl)-D-glucosaminyl-1,6-beta-D-glucosamine 1,4'-bisphosphate → CMP + H+ + KDO-lipid IV(A) in the cytosol. 3-deoxy-D-manno-octulosonic acid transferase (EC 2.4.99.12), encoded by WP_090733138.1.
- CMP-3-deoxy-D-manno-octulosonate + KDO-lipid IV(A) → CMP + H+ + KDO(2)-lipid IV(A) in the cytosol. 3-deoxy-D-manno-octulosonic acid transferase (EC 2.4.99.13), encoded by WP_090733138.1.
- Undecaprenyl phosphate + UDPgalactose → UMP + Undecaprenyl-diphosphate-galactose in the cytosol. Galactosyltransferase LPS O antigen biosynthesis, no gene assigned.
- DTDP-L-rhamnose + Undecaprenyl-diphosphate-galactose → DTDP + H+ + Undecaprenyl-diphosphate-galactose-rhamnose in the cytosol. Rhamnosyl transferase LPS O antigen biosynthesis, no gene assigned.
- GDP-D-mannose + Undecaprenyl-diphosphate-galactose-rhamnose → GDP + H+ + Undecaprenyl-diphosphate-galactose-rhamnose-mannose in the cytosol. Mannosyl transferase LPS O antigen biosynthesis, no gene assigned.
- Undecaprenyl-diphosphate-galactose-rhamnose-mannose + CDP-abequose → CDP + H+ + Undecaprenyl diphosphate galactose-rhamnose-mannose-abequose in the cytosol. Abequosyl transferase LPS O antigen biosynthesis, no gene assigned.
- (R)-3-Hydroxytetradecanoyl-[acyl-carrier protein] + UDP-N-acetyl-D-glucosamine ⇌ Acyl carrier protein + UDP-3-O-(3-hydroxytetradecanoyl)-N-acetylglucosamine in the cytosol. UDP-N-acetylglucosamine acyltransferase (EC 2.3.1.129), encoded by WP_090736913.1 or (WP_022707216.1 and WP_090736913.1).
- H2O + UDP-3-O-(3-hydroxytetradecanoyl)-N-acetylglucosamine → Acetate + UDP-3-O-(3-hydroxytetradecanoyl)-D-glucosamine in the cytosol. UDP-3-O-acetylglucosamine deacetylase (EC 3.5.1.108), encoded by WP_090733499.1.
- (R)-3-Hydroxytetradecanoyl-[acyl-carrier protein] + UDP-3-O-(3-hydroxytetradecanoyl)-D-glucosamine → Acyl carrier protein + H+ + UDP-2,3-bis(3-hydroxytetradecanoyl)glucosamine in the cytosol. UDP-3-O-(3-hydroxymyristoyl)glucosamine acyltransferase (EC 2.3.1.191), encoded by WP_090735787.1.
- 2,3-Bis(3-hydroxytetradecanoyl)-beta-D-glucosaminyl 1-phosphate + UDP-2,3-bis(3-hydroxytetradecanoyl)glucosamine → H+ + Lipid A Disaccharide + UDP in the cytosol. Lipid A disaccaride synthase (EC 2.4.1.182), encoded by WP_090736917.1.
- ATP + Lipid A Disaccharide → ADP + H+ + 2,3,2'3'-Tetrakis(beta-hydroxymyristoyl)-D-glucosaminyl-1,6-beta-D-glucosamine 1,4'-bisphosphate in the cytosol. Tetraacyldisaccharide 4'kinase (EC 2.7.1.130), encoded by WP_090737215.1.
- H2O + UDP-2,3-bis(3-hydroxytetradecanoyl)glucosamine → 2 H+ + 2,3-Bis(3-hydroxytetradecanoyl)-beta-D-glucosaminyl 1-phosphate + UMP in the cytosol. UDP-sugar hydrolase (EC 3.6.1.54), no gene assigned.